Clusters of the STRING functional association network
Organism: Helianthus annuus

Mixed, incl. EXS family, and Repeated motif present between transmembrane helices in cystinosin, yeast ERS1p, mannose-P-dolichol utilization defect 1, and other hypothetical proteins.: A0A251RPM1, A0A251RV37, A0A251RX13, A0A251RXY5, A0A251SK01, A0A251SME4, A0A251TN19, A0A251TN54, A0A251TV61, A0A251TYG1, A0A251TYG8, A0A251UD09, A0A251UYF6, A0A251V3Z5, A0A251V6Z2, A0A251V9L5, A0A251VD59
Mixed, incl. Repeated motif present between transmembrane helices in cystinosin, yeast ERS1p, mannose-P-dolichol utilization defect 1, and other hypothetical proteins., and Response to hydroperoxide: A0A251RPM1, A0A251RV37, A0A251RX13, A0A251RXY5, A0A251SK01, A0A251TN19, A0A251TN54, A0A251TV61, A0A251V3Z5, A0A251V6Z2, A0A251V9L5, A0A251VD59
Mixed, incl. Repeated motif present between transmembrane helices in cystinosin, yeast ERS1p, mannose-P-dolichol utilization defect 1, and other hypothetical proteins., and Ligand-gated ion channel: A0A251RPM1, A0A251RX13, A0A251RXY5, A0A251SK01, A0A251TN54, A0A251TV61, A0A251VD59
Zinc-binding in reverse transcriptase: A0A251RKY2, A0A251RPV0, A0A251RQF1, A0A251RS18, A0A251SD80, A0A251SDW8, A0A251SN13, A0A251SN53, A0A251SN59, A0A251SNJ1, A0A251SP42, A0A251T1M1, A0A251TD17, A0A251TSU6, A0A251TUY8, A0A251TVI0, A0A251TW04, A0A251TXQ6, A0A251TZD1, A0A251U4I0, A0A251U7I9, A0A251U8F1, A0A251UAF4, A0A251UDF3, A0A251UE24, A0A251UQ62, A0A251UTR2, A0A251V012, A0A251V452, A0A251VAW9, A0A251VNS2, A0A251VNU9, A0A251VRU4
Response to hydroperoxide, and Regulation of photomorphogenesis: A0A251RV37, A0A251TN19, A0A251V3Z5, A0A251V6Z2, A0A251V9L5
At5g01610-like superfamily: A0A251S340, A0A251SE88, A0A251SV08, A0A251U825, A0A251UGI9, A0A251VBS7, A0A251VPK4
Zinc-binding in reverse transcriptase: A0A251RQF1, A0A251RS18, A0A251SD80, A0A251SDW8, A0A251SN13, A0A251SN53, A0A251SN59, A0A251SNJ1, A0A251SP42, A0A251T1M1, A0A251TD17, A0A251TSU6, A0A251TUY8, A0A251TVI0, A0A251TW04, A0A251TXQ6, A0A251TZD1, A0A251U4I0, A0A251U7I9, A0A251U8F1, A0A251UAF4, A0A251UDF3, A0A251UE24, A0A251UQ62, A0A251V012, A0A251VAW9, A0A251VNS2, A0A251VNU9
Mixed, incl. Ubiquitin-2 like Rad60 SUMO-like, and Lipase 3 N-terminal region: A0A251RRK3, A0A251RTY3, A0A251S3Q4, A0A251SEU2, MUB2, A0A251T4D8, A0A251T7B3, A0A251T8R4, MUB6, A0A251TXB2, A0A251U2B6, A0A251UD49, MUB5, A0A251V993, A0A251VBL9, A0A251VF53
Ubiquitin-2 like Rad60 SUMO-like, and Response to UV-C: A0A251SEU2, A0A251T7B3, A0A251T8R4, MUB6, A0A251VF53
Mixed, incl. Lipase 3 N-terminal region, and Membrane-anchored ubiquitin-fold protein: A0A251RTY3, A0A251S3Q4, A0A251T4D8, A0A251U2B6, MUB5, A0A251V993, A0A251VBL9
Zinc-binding in reverse transcriptase: A0A251RQF1, A0A251RS18, A0A251SD80, A0A251SDW8, A0A251SN13, A0A251SN53, A0A251SN59, A0A251SP42, A0A251T1M1, A0A251TD17, A0A251TUY8, A0A251TVI0, A0A251TW04, A0A251TZD1, A0A251U4I0, A0A251U7I9, A0A251U8F1, A0A251UAF4, A0A251UE24, A0A251UQ62, A0A251V012, A0A251VAW9, A0A251VNU9
Zinc-binding in reverse transcriptase: A0A251SD80, A0A251SN13, A0A251SN53, A0A251SN59, A0A251T1M1, A0A251TD17, A0A251TUY8, A0A251TVI0, A0A251TZD1, A0A251U4I0, A0A251U7I9, A0A251U8F1, A0A251UAF4, A0A251UE24, A0A251UQ62, A0A251V012, A0A251VAW9, A0A251VNU9
Mixed, incl. Tyrosine-protein kinase, catalytic domain, and Receptor-like protein kinase ANXUR1-like: A0A251RRN0, A0A251RT68, A0A251RYL5, A0A251S201, A0A251S714, A0A251SC20, A0A251SEP2, A0A251SEV5, A0A251SEV9, A0A251SFF9, A0A251SFI0, A0A251SFL1, A0A251SFR0, A0A251SFR8, A0A251SG63, A0A251SGF6, A0A251SHW0, A0A251SL83, A0A251SSU8, A0A251STD2, A0A251SUJ6, A0A251SW72, A0A251SX74, A0A251SYF9, A0A251SZT2, A0A251T3H6, A0A251T3J9, A0A251TAM7, A0A251TBS1, A0A251TCW8, A0A251TDK0, A0A251TDQ2, A0A251TE63, A0A251TFR4, A0A251THP2, A0A251TKL0, A0A251TKN6, A0A251TL45, A0A251TLC4, A0A251TLV1, A0A251TPI2, A0A251TPR0, A0A251TUF9, A0A251TV63, A0A251TVG1, A0A251U5G8, A0A251ULR5, A0A251UU98, A0A251UVW6, A0A251UVY7, A0A251V666, A0A251V7M2, A0A251V8L6, A0A251V8Z7, A0A251V9H3, A0A251VBD8, A0A251VHC9, A0A251VLC9, A0A251VSI3
Mixed, incl. Tyrosine-protein kinase, catalytic domain, and Receptor-like protein kinase ANXUR1-like: A0A251RT68, A0A251RYL5, A0A251S201, A0A251S714, A0A251SEV5, A0A251SEV9, A0A251SFL1, A0A251SFR0, A0A251SGF6, A0A251SHW0, A0A251SL83, A0A251STD2, A0A251SUJ6, A0A251SW72, A0A251SX74, A0A251SYF9, A0A251SZT2, A0A251T3H6, A0A251T3J9, A0A251TAM7, A0A251TBS1, A0A251TCW8, A0A251TDK0, A0A251TFR4, A0A251TKL0, A0A251TLC4, A0A251TLV1, A0A251TPI2, A0A251TPR0, A0A251TV63, A0A251U5G8, A0A251ULR5, A0A251UU98, A0A251V7M2, A0A251V8L6, A0A251V9H3, A0A251VBD8, A0A251VHC9, A0A251VLC9
Mostly uncharacterized, incl. Tyrosine-protein kinase, catalytic domain, and Mitochondrial Uncoupling: A0A251RT68, A0A251S714, A0A251SEV5, A0A251SFL1, A0A251SFR0, A0A251SHW0, A0A251SL83, A0A251STD2, A0A251SX74, A0A251SYF9, A0A251SZT2, A0A251T3H6, A0A251TAM7, A0A251TBS1, A0A251TCW8, A0A251TDK0, A0A251TKL0, A0A251TLC4, A0A251TLV1, A0A251TPI2, A0A251TV63, A0A251U5G8, A0A251ULR5, A0A251V7M2, A0A251V8L6, A0A251V9H3, A0A251VHC9
Mostly uncharacterized, incl. Tyrosine-protein kinase, catalytic domain, and Pollen receptor-like kinase 1-6/SFR4-like: A0A251RT68, A0A251S714, A0A251SEV5, A0A251SX74, A0A251SYF9, A0A251SZT2, A0A251T3H6, A0A251TAM7, A0A251TBS1, A0A251TDK0, A0A251TKL0, A0A251TLC4, A0A251TLV1, A0A251TV63, A0A251ULR5, A0A251VHC9
Mostly uncharacterized, incl. Tyrosine-protein kinase, catalytic domain, and Pollen receptor-like kinase 1-6/SFR4-like: A0A251RT68, A0A251SX74, A0A251SYF9, A0A251SZT2, A0A251TBS1, A0A251TKL0, A0A251TLC4, A0A251TLV1, A0A251TV63, A0A251ULR5, A0A251VHC9
Mixed, incl. Protein serine/threonine/tyrosine kinase activity, and Receptor: A0A251SZT2, A0A251TKL0, A0A251TLC4, A0A251TLV1, A0A251ULR5, A0A251VHC9
Zinc-binding in reverse transcriptase, and RNA-directed DNA polymerase activity: A0A251SD80, A0A251SN53, A0A251SN59, A0A251T1M1, A0A251TUY8, A0A251U4I0, A0A251U7I9, A0A251UAF4, A0A251UE24, A0A251V012, A0A251VAW9
Mixed, incl. Receptor-like kinase WAK-like: A0A251SFL1, A0A251SFR0, A0A251SL83, A0A251STD2, A0A251TCW8
Zinc-binding in reverse transcriptase, and Reverse transcriptase (RNA-dependent DNA polymerase): A0A251SN53, A0A251SN59, A0A251T1M1, A0A251U7I9, A0A251VAW9
Mixed, incl. Tyrosine-protein kinase, catalytic domain, and Proline-rich receptor-like protein kinase PERK1-13-like: A0A251RYL5, A0A251S201, A0A251SEV9, A0A251SGF6, A0A251SUJ6, A0A251SW72, A0A251T3J9, A0A251TFR4, A0A251TPR0, A0A251UU98, A0A251VBD8, A0A251VLC9
Mostly uncharacterized, incl. Tyrosine-protein kinase, catalytic domain: A0A251RYL5, A0A251S201, A0A251SGF6, A0A251SW72, A0A251VBD8, A0A251VLC9
Mostly uncharacterized, incl. Tyrosine-protein kinase, catalytic domain, and Receptor-like cytosolic serine/threonine-protein kinase RBK1/2/STUNTED: A0A251RRN0, A0A251SC20, A0A251SEP2, A0A251SFF9, A0A251SFI0, A0A251SG63, A0A251TDQ2, A0A251THP2, A0A251TKN6, A0A251TL45, A0A251TVG1, A0A251UVW6, A0A251UVY7, A0A251V666, A0A251V8Z7, A0A251VSI3
Mixed, incl. Tyrosine-protein kinase, catalytic domain, and MAP kinase kinase kinase activity: A0A251SC20, A0A251SEP2, A0A251SFF9, A0A251SFI0, A0A251TDQ2, A0A251THP2, A0A251TL45, A0A251UVW6, A0A251V666, A0A251V8Z7, A0A251VSI3
Mixed, incl. Pattern recognition receptor signaling pathway, and Protein serine/threonine/tyrosine kinase activity: A0A251SC20, A0A251SFF9, A0A251SFI0, A0A251TDQ2, A0A251THP2, A0A251V666
Mostly uncharacterized, incl. Zinc finger, C3HC4 type (RING finger), and Legume lectin, alpha chain, conserved site: A0A251S0T9, A0A251S115, A0A251S7I9, A0A251S7L8, A0A251SV98, A0A251T3S1, A0A251TFL7, A0A251TSV9, A0A251U854, A0A251UA20, A0A251UJF6, A0A251V759, A0A251V8P1, A0A251VSG8
Mixed, incl. Zinc finger, C3HC4 type (RING finger), and Legume lectin, alpha chain, conserved site: A0A251S0T9, A0A251S115, A0A251T3S1, A0A251UA20, A0A251V759, A0A251VSG8
Mixed, incl. Tyrosine-protein kinase, catalytic domain, and Receptor-like kinase WAK-like: A0A251SV98, A0A251TFL7, A0A251TSV9, A0A251U854, A0A251V8P1
Scopolin beta-glucosidase activity, and Soybean trypsin inhibitor (Kunitz) family of protease inhibitors: XTH9, A0A251RMS5, A0A251RPY2, BGL07, A0A251RZN0, A0A251RZX5, A0A251S2S4, A0A251S420, A0A251S5G2, A0A251S5Y8, XTH, A0A251SCJ5, A0A251SD05, XTH2, A0A251SS01, BGL12, A0A251SXP9, VICHY, A0A251SYV6, A0A251SZC2, FURH, A0A251T1P5, A0A251T4B7, A0A251THF2, A0A251TMA6, A0A251TW24, A0A251TZK2, A0A251TZX9, A0A251U589, IAAS-3, A0A251UFP2, A0A251UGD5, A0A251UH59, A0A251UHP8, A0A251USG7, OBP4, A0A251UUH2, A0A251UUH6, A0A251UWM4, A0A251UX60, A0A251V1V0, A0A251V845, BGLC, A0A251VFP8, A0A251VJC4
Scopolin beta-glucosidase activity, and Pectin methyltransferase CGR2/3: XTH9, A0A251RMS5, BGL07, A0A251RZN0, A0A251RZX5, A0A251S2S4, A0A251S420, A0A251S5G2, A0A251S5Y8, XTH, A0A251SCJ5, A0A251SD05, XTH2, BGL12, A0A251SXP9, VICHY, A0A251SYV6, A0A251SZC2, FURH, A0A251T1P5, A0A251T4B7, A0A251THF2, A0A251TMA6, A0A251TW24, A0A251TZK2, A0A251TZX9, A0A251U589, A0A251UFP2, A0A251UH59, A0A251USG7, OBP4, A0A251UUH2, A0A251UUH6, A0A251UWM4, A0A251UX60, A0A251V1V0, A0A251V845, BGLC, A0A251VFP8, A0A251VJC4
Scopolin beta-glucosidase activity, and Pectin methyltransferase CGR2/3: XTH9, A0A251RMS5, A0A251RZN0, A0A251RZX5, A0A251S420, A0A251S5G2, XTH, A0A251SCJ5, XTH2, BGL12, A0A251SXP9, VICHY, A0A251SYV6, A0A251SZC2, FURH, A0A251T1P5, A0A251T4B7, A0A251THF2, A0A251TMA6, A0A251TZK2, A0A251TZX9, A0A251U589, A0A251UFP2, A0A251UH59, A0A251USG7, OBP4, A0A251UUH2, A0A251UUH6, A0A251UWM4, A0A251UX60, A0A251V1V0, A0A251V845, BGLC, A0A251VFP8, A0A251VJC4
Glycosyl hydrolase family 1, and Beta-glucanase: XTH9, A0A251RMS5, A0A251RZN0, A0A251RZX5, A0A251S420, A0A251S5G2, XTH, XTH2, BGL12, A0A251SXP9, VICHY, A0A251SYV6, A0A251SZC2, FURH, A0A251THF2, A0A251TMA6, A0A251TZK2, A0A251TZX9, A0A251U589, A0A251UFP2, A0A251UH59, A0A251USG7, OBP4, A0A251UUH2, A0A251UWM4, A0A251UX60, A0A251V845, BGLC, A0A251VFP8, A0A251VJC4
Mixed, incl. Glycosyl hydrolase family 1, and Beta-glucanase: XTH9, A0A251RMS5, A0A251RZN0, A0A251RZX5, A0A251S5G2, XTH, XTH2, BGL12, A0A251SXP9, VICHY, A0A251SZC2, A0A251THF2, A0A251TMA6, A0A251TZK2, A0A251TZX9, A0A251U589, A0A251UFP2, A0A251UH59, OBP4, A0A251UUH2, A0A251UWM4, A0A251UX60, A0A251V845, A0A251VFP8, A0A251VJC4
Mixed, incl. Beta-glucanase, and Zinc finger, Dof-type: XTH9, XTH, XTH2, A0A251THF2, A0A251TMA6, A0A251TZK2, A0A251UFP2, OBP4, A0A251UWM4, A0A251VFP8, A0A251VJC4
Beta-glucanase, and Xyloglucan:xyloglucosyl transferase activity: XTH9, XTH, XTH2, A0A251THF2, A0A251UFP2, OBP4
Glycosyl hydrolase family 1: A0A251RMS5, A0A251RZN0, A0A251RZX5, A0A251S5G2, A0A251SXP9, VICHY, A0A251SZC2, A0A251TZX9, A0A251UH59, A0A251UUH2, A0A251V845
Glycosyl hydrolase family 1: A0A251RZX5, A0A251TZX9, A0A251UH59, A0A251UUH2, A0A251V845
Mixed, incl. Response to nickel cation, and Transcription factor LUX/BOA-like: A0A251RSR2, A0A251RWU4, A0A251S0P4, A0A251S0X0, A0A251S4N9, A0A251SBC7, A0A251SSP4, A0A251T329, A0A251T5A6, A0A251T6G9, A0A251TBJ9, A0A251TD76, RKF3, A0A251TK17, CPNE3, A0A251TQS8, A0A251TS63, A0A251U0U3, A0A251U1B5, A0A251UBG0, MYBC1, A0A251UIY9, A0A251ULE7, A0A251ULJ3, A0A251UN30, A0A251UQS5, A0A251UQV5, A0A251URJ2, A0A251URK3, CPNE1, A0A251UV82, A0A251UVN8, A0A251UXG9, A0A251V234, A0A251V9D8, A0A251VAF7, A0A251VAG4, A0A251VLH8, A0A251VLK9, A0A251VP85, A0A251VR41, A0A251VTN3
Mixed, incl. Transcription factor LUX/BOA-like, and Copine, C2B domain: A0A251RSR2, A0A251RWU4, A0A251SSP4, A0A251T5A6, A0A251T6G9, RKF3, CPNE3, A0A251TQS8, A0A251TS63, A0A251U0U3, MYBC1, A0A251UN30, A0A251UQS5, A0A251URJ2, A0A251URK3, CPNE1, A0A251UV82, A0A251UXG9, A0A251V234, A0A251V9D8, A0A251VLH8, A0A251VLK9, A0A251VP85, A0A251VR41
